A KEGG organism pathway
Organism: Marinomonas posidonica (Prokaryotes > Bacteria > other Gammaproteobacteria > Marinomonas)
The steps and any description are KEGG's general ones. This genome's genes are matched to them by orthology.
Only part of this genome's gene assignments is listed here.

[Reactions]
  4-Maleylacetoacetate <=> 4-Fumarylacetoacetate (R03181, EC 5.2.1.2). Catalysed by maleylacetoacetate isomerase: Mar181_2362.
  4-Fumarylacetoacetate => Fumarate + Acetoacetate. Acetoacetate + Fumarate <=> 4-Fumarylacetoacetate + H2O (R01364, EC 3.7.1.2). Catalysed by fumarylacetoacetate (FAA) hydrolase: Mar181_2376.
  Lactoyl-CoA => (S)-Lactate. Lactoyl-CoA + Acetate <=> (S)-Lactate + Acetyl-CoA (R05508, EC 2.8.3.1). Catalysed by propionate CoA-transferase: Mar181_1040.
  Acrylamide => Acrylic acid. Acrylic acid + Ammonia <=> Acrylamide + H2O (R05551, EC 3.5.1.4). Catalysed by amidase: Mar181_3105.
  2-Phenylacetamide => Phenylacetic acid. 2-Phenylacetamide + H2O <=> Phenylacetic acid + Ammonia (R02540, EC 3.5.1.4). Catalysed by amidase: Mar181_3105.

The pathway described above: Styrene degradation - Marinomonas posidonica
KEGG pathway mpc00643
Class: Metabolism > Xenobiotics biodegradation and metabolism
